# Protein biosynthesis > organelle machinery > translation initiation > initiation factor (IF-2)

Organism: Ananas comosus
Source: MapMan bin assignment (PLAZA 5.0)

Genes assigned to this bin (2):
- Aco007487
- Aco008444

Identifier: 17.7.3.3
Parent bin: Protein biosynthesis > organelle machinery > translation initiation
